L-threonine biosynthesis in Neobacillus bataviensis

Class: Amino-acid biosynthesis. Proteins placed by automatic annotation (unreviewed entries).

Sub-pathway: L-threonine from L-aspartate
Step 1 of 5: aspartate kinase (EC 2.7.2.4). Genes: FB550_11930 (A0A561CMQ6), FB550_104144 (A0A561DGX9), FB550_101838 (A0A561DZQ4)
  L-aspartate + ATP = 4-phospho-L-aspartate + ADP [RHEA:23776]
Step 2 of 5: aspartate-semialdehyde dehydrogenase (EC 1.2.1.11). Genes: asd (FB550_101839, A0A561DZM0)
  L-aspartate 4-semialdehyde + phosphate + NADP(+) = 4-phospho-L-aspartate + NADPH + H(+) [RHEA:24284]
Step 3 of 5: homoserine dehydrogenase (EC 1.1.1.3). Genes: FB550_113163 (A0A561CTS6), FB550_10823 (A0A561D5P9)
  L-homoserine + NADP(+) = L-aspartate 4-semialdehyde + NADPH + H(+) [RHEA:15761]
Step 4 of 5: homoserine kinase (EC 2.7.1.39). Genes: thrB (FB550_10822, A0A561D6M8)
  L-homoserine + ATP = O-phospho-L-homoserine + ADP + H(+) [RHEA:13985]
